Organism: Asparagus officinalis
Source: MapMan bin assignment (PLAZA 5.0)

Genes assigned to this bin (1):
- evm.TU.AsparagusV1_02.118.V1.1

MapMan bin: Cell wall organisation > lignin > monolignol conjugation and polymerization > lignin laccase
Identifier: 21.6.2.2
Parent bin: Cell wall organisation > lignin > monolignol conjugation and polymerization
